A KEGG organism pathway
Organism: Aeromonas hydrophila MX16A (Prokaryotes > Bacteria > other Gammaproteobacteria > Aeromonas)
Projected from a reference pathway through KEGG orthologs, so not all of it need apply to this organism.

Reaction sequence 1:
1. 3-Phospho-D-glycerate => 3-Phosphonooxypyruvate. 3-Phospho-D-glycerate + NAD+ <=> 3-Phosphonooxypyruvate + NADH + H+ (R01513, EC 1.1.1.95). Catalysed by D-3-phosphoglycerate dehydrogenase / 2-oxoglutarate reductase: BOQ57_14030, BOQ57_17170.
2. 3-Phosphonooxypyruvate => O-Phospho-L-serine. O-Phospho-L-serine + 2-Oxoglutarate <=> 3-Phosphonooxypyruvate + L-Glutamate (R04173, EC 2.6.1.52). Catalysed by phosphoserine aminotransferase: BOQ57_12600.
3. O-Phospho-L-serine => L-Serine. O-Phospho-L-serine + H2O <=> L-Serine + Orthophosphate (R00582, EC 3.1.3.3). Catalysed by phosphoserine phosphatase: BOQ57_19205.

Reaction sequence 2 (genes listed for only part of it):
1. Glycine => L-Serine. 5,10-Methylenetetrahydrofolate + Glycine + H2O <=> Tetrahydrofolate + L-Serine (R00945, EC 2.1.2.1). Catalysed by glycine hydroxymethyltransferase: glyA (BOQ57_17075).
2. L-Serine => Hydroxypyruvate. Reaction R00588. No gene is listed for this step.
3. Hydroxypyruvate => D-Glycerate. D-Glycerate + NAD+ <=> Hydroxypyruvate + NADH + H+ (R01388, EC 1.1.1.29). Catalysed by glycerate dehydrogenase: BOQ57_16555.
4. D-Glycerate => 2-Phospho-D-glycerate. Reaction R08572. No gene is listed for this step.
5. 2-Phospho-D-glycerate <=> Phosphoenolpyruvate. 2-Phospho-D-glycerate <=> Phosphoenolpyruvate + H2O (R00658, EC 4.2.1.11). Catalysed by enolase 1/2/3: BOQ57_04065.
6. Phosphoenolpyruvate => Oxaloacetate. Orthophosphate + Oxaloacetate <=> H2O + Phosphoenolpyruvate + CO2 (R00345, EC 4.1.1.31). Catalysed by phosphoenolpyruvate carboxylase: BOQ57_02865.
7. Oxaloacetate => (S)-Malate. (S)-Malate + NAD+ <=> Oxaloacetate + NADH + H+ (R00342, EC 1.1.1.37). Catalysed by malate dehydrogenase: BOQ57_03220.
8. (S)-Malate => L-Malyl-CoA. Reaction R01256. No gene is listed for this step.
9. L-Malyl-CoA => Glyoxylate. Reaction R00473. No gene is listed for this step.
10. Glyoxylate => Glycine. Reaction R00588. No gene is listed for this step.

Reaction sequence 3 (genes listed for only part of it):
1. Formaldehyde => Glycerone. Reaction R01440. No gene is listed for this step.
2. Glycerone => Glycerone phosphate. Reaction R01011. No gene is listed for this step.
3. Glycerone phosphate <=> D-Fructose 1,6-bisphosphate. D-Fructose 1,6-bisphosphate <=> Glycerone phosphate + D-Glyceraldehyde 3-phosphate (R01068, EC 4.1.2.13). Catalysed by fructose-bisphosphate aldolase, class II: BOQ57_03870.
4. D-Fructose 1,6-bisphosphate => D-Fructose 6-phosphate. D-Fructose 1,6-bisphosphate + H2O <=> D-Fructose 6-phosphate + Orthophosphate (R00762, EC 3.1.3.11). Catalysed by fructose-1,6-bisphosphatase II: BOQ57_02240; fructose-1,6-bisphosphatase I: BOQ57_12480.

Further reactions:
* Acetate <=> Acetyl phosphate. ATP + Acetate <=> ADP + Acetyl phosphate (R00315, EC 2.7.2.1). Catalysed by acetate kinase: BOQ57_04410, BOQ57_18720.
* Acetyl phosphate <=> Acetyl-CoA. Acetyl-CoA + Orthophosphate <=> CoA + Acetyl phosphate (R00230, EC 2.3.1.8). Catalysed by phosphate acetyltransferase: BOQ57_04405.
* Acetate <=> Acetyl-CoA. ATP + Acetate + CoA <=> AMP + Diphosphate + Acetyl-CoA (R00235, EC 6.2.1.1). Catalysed by acetyl-CoA synthetase: BOQ57_17120.
* (2R)-3-Sulfolactate => 3-Sulfopyruvate. (2R)-3-Sulfolactate + NAD+ <=> 3-Sulfopyruvate + NADH + H+ (R07136, EC 1.1.1.37). Catalysed by malate dehydrogenase: BOQ57_03220.
* D-Fructose 6-phosphate => D-Fructose 1,6-bisphosphate. ATP + D-Fructose 6-phosphate <=> ADP + D-Fructose 1,6-bisphosphate (R00756, EC 2.7.1.11). Catalysed by 6-phosphofructokinase 1: BOQ57_10350.
* L-Serine => 5,10-Methylenetetrahydromethanopterin. L-Serine + 5,6,7,8-Tetrahydromethanopterin <=> 5,10-Methylenetetrahydromethanopterin + Glycine + H2O (R09099, EC 2.1.2.1). Catalysed by glycine hydroxymethyltransferase: glyA.
* 2-Phospho-D-glycerate <=> 3-Phospho-D-glycerate (R01518, EC 5.4.2.12). Catalysed by 2,3-bisphosphoglycerate-independent phosphoglycerate mutase: BOQ57_01360.
* Formate => CO2. Formate + NAD+ <=> H+ + CO2 + NADH (R00519, EC 1.17.1.9). Catalysed by formate dehydrogenase major subunit: BOQ57_15700; formate dehydrogenase iron-sulfur subunit: BOQ57_15695; formate dehydrogenase subunit gamma: BOQ57_15690.
* Pyruvate => Phosphoenolpyruvate. ATP + Pyruvate + H2O <=> AMP + Phosphoenolpyruvate + Orthophosphate (R00199, EC 2.7.9.2). Catalysed by pyruvate, water dikinase: BOQ57_13790.
* S-(Hydroxymethyl)glutathione => S-Formylglutathione. S-(Hydroxymethyl)glutathione + NAD+ <=> S-Formylglutathione + NADH + H+ (R06983, EC 1.1.1.284). Catalysed by S-(hydroxymethyl)glutathione dehydrogenase / alcohol dehydrogenase: BOQ57_00940.
* S-Formylglutathione => Formate. S-Formylglutathione + H2O <=> Formate + Glutathione (R00527, EC 3.1.2.12). Catalysed by S-formylglutathione hydrolase: BOQ57_00935.
* Trimethylamine N-oxide => Trimethylamine. Trimethylamine + 2 Ferricytochrome c + H2O <=> Trimethylamine N-oxide + 2 Ferrocytochrome c + 2 H+ (R02560, EC 1.7.2.3). Catalysed by trimethylamine-N-oxide reductase (cytochrome c): BOQ57_21100.

Other genes on the map:
* BOQ57_21095: cytochrome C [K03532]
* BOQ57_17090: molecular chaperone TorD [K03533]

This pathway is Methane metabolism - Aeromonas hydrophila MX16A.
KEGG pathway aaj00680
Class: Metabolism > Energy metabolism

Methane is metabolized principally by methanotrophs and methanogens in the global carbon cycle. Methanotrophs consume methane as the only source of carbon, while methanogens produce methane as a metabolic byproduct. Methylotrophs, which are microorganisms that can obtain energy for growth by oxidizing one-carbon compounds, such as methanol and methane, are situated between methanotrophs and methanogens. Methanogens can obtain energy for growth by converting a limited number of substrates to methane under anaerobic conditions. Three types of methanogenic pathways are known: CO2 to methane, methanol to methane, and acetate to methane. Methanogens use 2-mercaptoethanesulfonate (CoM; coenzyme M) as the terminal methyl carrier in methanogenesis and have four enzymes for CoM biosynthesis. Coenzyme B-Coenzyme M heterodisulfide reductase (Hdr), requiring for the final reaction steps of methanogenic pathway, is divided into two types: cytoplasmic HdrABC in most methanogens and membrane-bound HdrED in Methanosarcina species. In methanotrophs and methyltrophs methane is oxidized to form formaldehyde, which is at the diverging point for further oxidation to CO2 for energy source and assimilation for biosynthesis. There are three pathways that convert formaldehyde to C2 or C3 compounds: serine pathway, ribulose monophosphate pathway, and xylulose monophosphate pathway. The first two pathways are found in prokaryotes and the third is found in yeast. As a special case of methylotrophs, various amines can be used as carbon sources in trimethylamine metabolism.

Modules complete in this genome:
* Serine biosynthesis, glycerate-3P => serine (M00020)
